Organism: Tistrella mobilis KA081020-065. Proteins placed by automatic annotation (unreviewed entries).

Sub-pathway: indole and pyruvate from L-tryptophan
Step 1 of 1: tryptophanase (EC 4.1.99.1). Genes: tnaA (TMO_c0531, I3TWK3)
  L-tryptophan + H2O = indole + pyruvate + NH4(+) [RHEA:19553]

Pathway: L-tryptophan degradation via pyruvate pathway (amino-acid degradation) in Tistrella mobilis KA081020-065.
